One subsystem of EMBL GEMs Zobellia uliginosa MAR 2009 138, a genome-scale metabolic model of Zobellia uliginosa MAR 2009 138: 16 reactions and 9 genes.
The model file names no subsystems; reactions are grouped by the subsystem or pathway that their identifiers have in BiGG, VMH, KEGG or MetaCyc, so a group may be only a fragment of its pathway.

1. Lysine oxygenase, EC 1.13.12.2
   L-Lysine + O2 → CO2 + H+ + H2O + 5-Aminopentanamide  (cytosol)

2. APENTAMAH, EC 3.5.1.30
   H2O + 5-Aminopentanamide → 5-Aminopentanoate + Ammonia  (cytosol)

3. 5-aminopentanoate:2-oxoglutarate aminotransferase, EC 2.6.1.48
   2-Oxoglutarate + 5-Aminopentanoate ⇌ L-Glutamate + 5-Oxopentanoate  (cytosol)

4. 2 aminoadipate transaminase, EC 2.6.1.39
   L-Glutamate + 2 Oxoadipate ⇌ 2-Oxoglutarate + L 2 Aminoadipate  (cytosol)

5. D Lysine2 oxoglutarate aminotransferase
   2-Oxoglutarate + D-Lysine ⇌ D-Glutamate + 6-Amino-2-oxohexanoate  (cytosol)

6. PPD2CSPp spontaneous cyclization reaction
   6-Amino-2-oxohexanoate ⇌ H2O + Delta1-Piperideine-2-carboxylate  (cytosol)

7. L PipecolateNADP 2 oxidoreductase, EC 1.5.1.21
   H+ + NADPH + Delta1-Piperideine-2-carboxylate → NADP+ + L-Pipecolate  (cytosol)

8. L Pipecolateoxygen 1 6 oxidoreductase, EC 1.5.3.7
   O2 + L-Pipecolate → H+ + Hydrogen peroxide + 2,3,4,5-Tetrahydropyridine-2-carboxylate  (cytosol)

9. AAPSAS, EC 1.2.1.31, 1.4.1.18
   H+ + H2O + 2,3,4,5-Tetrahydropyridine-2-carboxylate ⇌ L 2 Aminoadipate 6 semialdehyde  (cytosol)

10. L-aminoadipate-semialdehyde dehydrogenase (NADH), EC 1.2.1.31
   H2O + NAD+ + L 2 Aminoadipate 6 semialdehyde → 2 H+ + NADH + L 2 Aminoadipate  (cytosol)
   Genes: WP_038236259.1

11. Glutarate-semialdehyde:NAD+ oxidoreductase, EC 1.2.1.20
   H2O + NAD+ + 5-Oxopentanoate → 2 H+ + NADH + Glutarate  (cytosol)
   Genes: WP_038231818.1 or WP_038232767.1 or WP_038232886.1 or WP_038237208.1

12. Glutaryl-CoA synthetase, EC 6.2.1.6
   ATP + CoA + Glutarate → ADP + Phosphate + Glutaryl-CoA  (cytosol)
   Genes: WP_038232701.1

13. Glutaryl-CoA dehydrogenase (citosol), EC 1.3.99.7
   FAD + H+ + Glutaryl-CoA → Crotonoyl-CoA + CO2 + FADH2  (cytosol)
   Genes: WP_038237655.1

14. Lysine racemase, EC 5.1.1.9
   L-Lysine ⇌ D-Lysine  (cytosol)

15. 2 Oxoadipatelipoamde 2 oxidoreductase decarboxylating and acceptor succinylating, EC 1.2.4.2
   H+ + 2 Oxoadipate + Lipoamide → CO2 + S-Glutaryldihydrolipoamide  (cytosol)
   Genes: WP_038237843.1

16. Glutaryl CoAdihydrolipoamide S succinyltransferase, EC 2.3.1.61
   CoA + S-Glutaryldihydrolipoamide → Dihydrolipoamide + Glutaryl-CoA  (cytosol)
   Genes: WP_038237841.1

Genes: WP_038236259.1, WP_038232701.1, WP_038237841.1, WP_038237655.1, WP_038237843.1, WP_038231818.1, WP_038232767.1, WP_038232886.1, WP_038237208.1

Subsystem: Lysine metabolism